One subsystem of EMBL GEMs Geobacter sulfurreducens PCA, a genome-scale metabolic model of Geobacter sulfurreducens PCA: 9 reactions and 17 genes.
The model file names no subsystems; reactions are grouped by the subsystem or pathway that their identifiers have in BiGG, VMH, KEGG or MetaCyc, so a group may be only a fragment of its pathway.

reaction | equation | compartment | EC | gene rule | PMID
Alanyl aminopeptidase (cys-gly) | Cys-Gly + H2O => L-Cysteine + Glycine | cytosol | 3.4.13.18 | NP_951364.1 or NP_951392.1 or NP_953830.1 | -
Cysteine desulfurase | L-Cysteine => L-Alanine + Sulfur | cytosol | - | NP_953830.1 | -
Sulfate adenyltransferase | ATP + GTP + H2O + Sulfate => Adenosine 5'-phosphosulfate + GDP + Phosphate + Diphosphate | cytosol | 2.7.7.4 | NP_953913.1 or (NP_952319.1 and NP_952767.1) or (NP_952767.1 and NP_952768.1) | -
Adenylyl-sulfate kinase | Adenosine 5'-phosphosulfate + ATP => ADP + H+ + 3'-Phosphoadenylyl sulfate | cytosol | 2.7.1.25 | NP_953032.2 | -
Phosphoadenylyl-sulfate reductase (thioredoxin) | 3'-Phosphoadenylyl sulfate + Reduced thioredoxin => 2 H+ + Adenosine 3',5'-bisphosphate + Sulfite + Oxidized thioredoxin | cytosol | 1.8.4.8 | NP_952142.1 or NP_954321.1 or NP_954486.1 | -
3',5'-bisphosphate nucleotidase | H2O + Adenosine 3',5'-bisphosphate => AMP + Phosphate | cytosol | 3.1.3.7 | NP_952574.1 | -
Serine O-acetyltransferase | Acetyl-CoA + L-Serine <=> O-Acetyl-L-serine + Coenzyme A | cytosol | 2.3.1.30 | NP_953009.1 or NP_953618.1 | -
Cysteine synthase | O-Acetyl-L-serine + Hydrogen sulfide => Acetate + L-Cysteine + H+ | cytosol | 2.5.1.65 | NP_951593.1 or NP_954199.1 | -
O-acetyl-L-serine sulfhydrylase | O-Acetyl-L-serine + Thiosulfate => Acetate + S-Sulfo-L-cysteine | cytosol | 2.5.1.47 | NP_951472.1 | -

Subsystem: Cysteine Metabolism